Csa04g031200 targets
Camelina sativa, PlantRegMap

Method: promoter motif matches that lie in conserved elements or pass the FunTFBS conservation filter

Targets with a functional binding site (FunTFBS) (229):
Csa20g033180 Csa10g015320 POLD3 Csa11g009940 Csa13g054700 Csa11g040210 Csa05g003360 Csa01g016420 Csa07g021970 Csa00518s060 Csa18g038190 Csa16g025360 Csa18g003750 Csa01g017430 Csa18g005650 Csa19g043530 Csa02g005230 Csa14g018490 Csa17g030350 Csa19g048710 Csa01g022650 Csa06g040300 Csa07g008510 Csa08g051980 Csa19g035440
Csa17g025460 Csa16g039050 Csa17g024220 Csa09g076050 Csa14g013810 Csa16g035140 Csa11g084720 Csa14g008990 Csa11g101060 Csa20g071920 Csa06g001040 Csa02g005740 Csa05g012190 Csa01g036110 Csa10g026730 Csa19g021370 Csa01g002560 Csa18g040430 Csa12g062790 Csa04g033690 Csa01g034610 Csa15g085650 Csa14g016300 Csa08g056400 Csa16g042120
Csa04g002050 Csa02g073420 Csa06g052340 Csa14g030500 Csa12g059990 Csa11g017270 Csa20g027090 Csa11g013160 Csa15g007130 Csa12g060000 Csa15g019290 Csa01g010470 Csa17g007980 Csa15g011060 Csa16g027470 Csa05g032030 Csa02g049190 Csa20g015370 Csa12g043020 Csa01g017260 Csa11g041290 Csa06g028540 Csa13g002670 Csa17g024180 Csa15g011080
Csa17g037610 Csa11g029700 Csa06g001050 Csa09g022850 Csa15g007960 Csa12g047080 Csa13g015460 Csa15g006920 Csa13g021620 Csa17g027070 Csa20g055440 Csa17g012800 Csa12g043010 Csa02g040670 Csa15g047000 Csa17g060840 Csa19g020550 Csa01g039810 Csa04g002360 Csa02g070400 Csa03g019150 Csa04g046660 Csa04g065080 Csa18g008940 Csa14g025920
Csa06g036840 Csa16g055870 Csa09g084670 Csa14g044450 Csa19g008260 Csa04g054910 Csa19g027020 Csa04g002070 Csa04g051160 Csa08g005170 Csa18g023880 Csa03g014480 Csa14g025930 Csa17g012810 Csa05g079490 Csa06g022350 Csa04g002060 Csa13g012140 Csa04g064910 Csa13g036120 Csa03g017130 Csa05g023570 Csa16g046130 Csa03g013340 Csa02g049180
Csa13g054710 Csa05g020860 Csa01g022520 Csa11g084730 Csa08g022970 Csa15g010590 Csa03g017140 Csa05g081720 Csa09g099130 Csa05g023560 Csa11g030850 Csa04g042660 Csa08g054490 Csa19g012680 Csa03g032740 Csa19g025920 Csa01g029470 Csa17g026530 Csa14g023670 Csa19g024310 Csa02g005220 Csa08g011250 Csa09g077750 Csa19g012100 Csa11g017260
Csa16g034820 Csa15g023440 Csa15g020200 Csa04g002040 Csa11g030860 Csa16g027780 Csa17g026770 Csa14g016290 Csa03g006050 Csa15g023430 Csa15g027580 Csa03g021850 Csa03g024580 Csa08g008860 Csa17g042490 Csa02g074160 Csa18g010310 SNX2A Csa02g020120 Csa07g057460 Csa13g002830 Csa01g009950 Csa11g071350 Csa03g024560 Csa01g010460
Csa07g057660 Csa15g009150 Csa11g031120 Csa16g050540 Csa02g005730 Csa02g072650 Csa16g052320 Csa18g038270 Csa15g055410 Csa03g012690 Csa00507s090 Csa11g040220 Csa02g055310 Csa14g044440 Csa05g041920 Csa08g051990 Csa08g027940 Csa06g029190 Csa20g027120 Csa03g024740 Csa19g021560 Csa10g033130 Csa11g101670 Csa09g095060 Csa06g044960
Csa07g050550 Csa17g018670 Csa17g026540 Csa10g025450 Csa18g023870 Csa19g053490 Csa13g011860 Csa02g042790 Csa09g092750 Csa11g101750 Csa14g005750 Csa15g002640 Csa07g008530 Csa11g052100 Csa06g033970 Csa01g007420 Csa18g040410 Csa14g025910 Csa13g021610 Csa13g019460 Csa14g027260 Csa01g006640 Csa01g008430 Csa15g064470 Csa19g010060
Csa07g031960 Csa20g024580 Csa02g008600 Csa17g018660
